FMN biosynthesis in Leptospira bandrabouensis

Class: Cofactor biosynthesis. Proteins placed by automatic annotation (unreviewed entries).

Sub-pathway: FMN from riboflavin (ATP route)
Step 1 of 1: riboflavin kinase (EC 2.7.1.26); FAD synthase (EC 2.7.7.2). Genes: EHR08_06250 (A0A6H3NSQ3)
  riboflavin + ATP = FMN + ADP + H(+) [RHEA:14357]
  FMN + ATP + H(+) = FAD + diphosphate [RHEA:17237]
